AGORA2 Anaerostipes caccae ERR2221104: Fatty acid oxidation
Organism: Anaerostipes caccae ERR2221104
8 reactions and 4 genes.

1. acetyl-CoA C-acyltransferase (butanoyl-CoA) (r) (ACACT2r), EC 2.3.1.16
   Acetyl-CoA + Butanoyl-CoA <-> 3-Oxohexanoyl-CoA + CoA  (cytosol)
   Genes: ERR2221104.contigs.RAST.CDS.171 or ERR2221104.contigs.RAST.CDS.171

2. acetyl-CoA C-acyltransferase (hexanoyl-CoA) (r) (ACACT3r), EC 2.3.1.16
   Acetyl-CoA + Hexanoyl-CoA (n-C6:0CoA) <-> 3-Oxooctanoyl-CoA + CoA  (cytosol)
   Genes: ERR2221104.contigs.RAST.CDS.171

3. acetyl-CoA C-acyltransferase (octanoyl-CoA) (r) (ACACT4r), EC 2.3.1.16
   Acetyl-CoA + Octanoyl-CoA (n-C8:0CoA) <-> 3-Oxodecanoyl-CoA + CoA  (cytosol)
   Genes: ERR2221104.contigs.RAST.CDS.171

4. acetyl-CoA C-acyltransferase (decanoyl-CoA) (r) (ACACT5r), EC 2.3.1.16
   Acetyl-CoA + Decanoyl-CoA (n-C10:0CoA) <-> 3-Oxododecanoyl-CoA + CoA  (cytosol)
   Genes: ERR2221104.contigs.RAST.CDS.171

5. acetyl-CoA C-acyltransferase (dodecanoyl-CoA) (r) (ACACT6r), EC 2.3.1.16
   Acetyl-CoA + Dodecanoyl-CoA (n-C12:0CoA) <-> 3-Oxotetradecanoyl-CoA + CoA  (cytosol)
   Genes: ERR2221104.contigs.RAST.CDS.171

6. acetyl-CoA C-acyltransferase (tetradecanoyl-CoA) (r) (ACACT7r), EC 2.3.1.16
   Acetyl-CoA + Tetradecanoyl-CoA (n-C14:0CoA) <-> 3-oxopalmitoyl-CoA(4-) + CoA  (cytosol)
   Genes: ERR2221104.contigs.RAST.CDS.171

7. Acetyl Coenzyme A Acp Transacylase (ACOATA), EC 2.3.1.38
   acyl carrier protein + Acetyl-CoA <-> Acetyl-ACP + CoA  (cytosol)
   Genes: ERR2221104.contigs.RAST.CDS.1112 and ERR2221104.contigs.RAST.CDS.606

8. Malonyl Coenzyme A-Acp Transacylase (MCOATA), EC 2.3.1.85
   acyl carrier protein + Malonyl-CoA <-> CoA + Malonyl-[acyl-carrier protein]  (cytosol)
   Genes: ERR2221104.contigs.RAST.CDS.1110

Genes: ERR2221104.contigs.RAST.CDS.171, ERR2221104.contigs.RAST.CDS.1112, ERR2221104.contigs.RAST.CDS.606, ERR2221104.contigs.RAST.CDS.1110